UMP biosynthesis via salvage pathway in Afifella marina DSM 2698

Class: Pyrimidine metabolism. Proteins placed by automatic annotation (unreviewed entries).

Sub-pathway: UMP from uracil
Step 1 of 1: uracil phosphoribosyltransferase (EC 2.4.2.9). Genes: upp (SAMN03080610_00103, A0A1G5M6E6)
  UMP + diphosphate = 5-phospho-alpha-D-ribose 1-diphosphate + uracil [RHEA:13017]
